# External stimuli response > light > UV-A/blue light > PLP-mediated photoperception > photoreceptor (PLP)

Organism: Beta vulgaris subsp. vulgaris
Source: MapMan bin assignment (MapMan store resource 534)

Genes assigned to this bin (1):
- bv6_154670_kfaj

Identifier: 26.1.2.4.1
Parent bin: External stimuli response > light > UV-A/blue light > PLP-mediated photoperception
